EMBL GEMs Bdellovibrio exovorus JSS: Central Metabolism
Organism: Bdellovibrio exovorus JSS
5 reactions and 9 genes.
The model file names no subsystems; reactions are grouped by the subsystem or pathway that their identifiers have in BiGG, VMH, KEGG or MetaCyc, so a group may be only a fragment of its pathway.

- FAD + Glycerol 3-phosphate => Dihydroxyacetone phosphate + FADH2 in the cytosol. Glycerol-3-phosphate dehydrogenase (FAD) (EC 1.1.99.5), encoded by WP_015471002.1.
- Myo-Inositol + NAD+ => H+ + NADH + 2-Inosose in the cytosol. Inositol 2-dehydrogenase (EC 1.1.1.18), encoded by WP_083860459.1.
- Acetoacetate + Succinyl-CoA => Acetoacetyl-CoA + Succinate in the cytosol. 3-oxoacid CoA-transferase (Succinyl-CoA: acetoacetate) (EC 2.8.3.5), encoded by WP_015469077.1 or WP_015469978.1 or WP_015469979.1 or (WP_015469978.1 and WP_015469979.1).
- Menaquinone 8 [cytosol] + Succinate [cytosol] + 2 H+ [periplasm] => Fumarate [cytosol] + 2 H+ [cytosol] + Menaquinol 8 [cytosol]. Fumarate reductase / succinate dehydrogenase (irreversible) (periplasmic, membrane potential dissipating), encoded by WP_015468729.1 and WP_015468731.1 and WP_041575342.1.
- ATP + Phosphate + Pyruvate => AMP + H+ + Phosphoenolpyruvate + Diphosphate in the cytosol. Pyruvate,phosphate dikinase. (EC 2.7.9.1), encoded by WP_015469601.1.